Peptidyl-diphthamide biosynthesis in Hypsibius exemplaris

Class: Protein modification. Proteins placed by automatic annotation (unreviewed entries).

Member: diphthine--ammonia ligase (EC 6.3.1.14). Genes: BV898_08910 (A0A1W0WPB6)
  diphthine-[translation elongation factor 2] + NH4(+) + ATP = diphthamide-[translation elongation factor 2] + AMP + diphosphate + H(+) [RHEA:19753]
Member: diphthine methyl ester synthase (EC 2.1.1.314). Genes: BV898_11333 (A0A1W0WH12)
  2-[(3S)-amino-3-carboxypropyl]-L-histidyl-[translation elongation factor 2] + 4 S-adenosyl-L-methionine = diphthine methyl ester-[translation elongation factor 2] + 4 S-adenosyl-L-homocysteine + 3 H(+) [RHEA:42652]
Other members. Genes: BV898_09693 (A0A1W0WLY7)
